Gut microbiome atlas model msp_1277: Valine, leucine and isoleucine biosynthesis
Organism: unclassified Acidaminococcus (metagenomic species pangenome msp_1277)
9 reactions.
The model file names no subsystems; reactions are grouped by the subsystem or pathway that their identifiers have in BiGG, VMH, KEGG or MetaCyc, so a group may be only a fragment of its pathway.

reaction | equation | compartment | EC | gene rule | PMID
rxn00735 | NADH + CO2 + 2-Oxobutyrate <=> NAD + D-erythro-3-Methylmalate | cytosol | 1.1.1.85 | - | -
rxn02751 | H2O + Citraconate <=> D-erythro-3-Methylmalate | cytosol | - | - | -
3-Carboxy-3-hydroxy-4-methylpentanoate 3-methyl-2-oxobutanoate-lyase | H2O + Acetyl-CoA + 3-Methyl-2-oxobutanoate => CoA + H+ + 2-Isopropylmalate | cytosol | 2.3.3.13, 4.1.3.12 | - | -
2-Isopropylmalate hydro-lyase | 2-Isopropylmalate <=> H2O + 2-Isopropylmaleate | cytosol | 4.2.1.33 | - | -
3-Isopropylmalate hydro-lyase | 3-Isopropylmalate <=> H2O + 2-Isopropylmaleate | cytosol | 4.2.1.33 | - | -
(R)-2-Methylmalate hydro-lyase | D-Citramalate <=> H2O + Citraconate | cytosol | 4.2.1.35 | - | -
3-Isopropylmalate:NAD+ oxidoreductase | NAD + 3-Isopropylmalate <=> NADH + H+ + 2-isopropyl-3-oxosuccinate | cytosol | 1.1.1.85 | - | -
(R)-2,3-Dihydroxy-3-methylpentanoate hydro-lyase | 2,3-Dihydroxy-3-methylvalerate => H2O + 3MOP | cytosol | 4.2.1.9 | - | -
2-aceto-2-hydroxybutanoate synthase | Pyruvate + H+ + 2-Oxobutyrate => CO2 + 2-Aceto-2-hydroxybutanoate | cytosol | 4.1.3.18 | - | -